16bestgem Heterosigma akashiwo: phosphatidylcholine biosynthesis III
Organism: Heterosigma akashiwo
3 reactions and 3 genes.

1. S-Adenosyl-L-methionine:ethanolamine-phosphate N-methyltransferase (2.1.1.103-RXN)
   S-adenosyl-L-methionine + O-phosphoethanolamine → H+ + S-adenosyl-L-homocysteine + N-methylethanolamine phosphate  (cytosol)
   Genes: (H_akashiwo_Contig34_2_1) or (H_akashiwo_Contig24_29_1) or (H_akashiwo_Contig569_11_1)

2. PLMT (2.1.1.71-RXN)
   S-adenosyl-L-methionine + a phosphatidyl-N-methylethanolamine → a phosphatidyl-N-dimethylethanolamine + H+ + S-adenosyl-L-homocysteine  (cytosol)
   Genes: H_akashiwo_Contig24_29_1

3. phosphatidyl-N-dimethylethanolamine N-methyltransferase (RXN4FS-2)
   S-adenosyl-L-methionine + a phosphatidyl-N-dimethylethanolamine → a phosphatidylcholine + S-adenosyl-L-homocysteine + H+  (cytosol)
   Genes: H_akashiwo_Contig24_29_1

Genes: H_akashiwo_Contig34_2_1, H_akashiwo_Contig24_29_1, H_akashiwo_Contig569_11_1